Organism: Durio zibethinus
Source: MapMan bin assignment (PLAZA 5.0)

Genes assigned to this bin (3):
- Duzib205G0081
- Duzib248G0777
- Duzib251G0722

MapMan bin: Cellular respiration > pyruvate oxidation > mitochondrial pyruvate dehydrogenase complex > component E1 heterodimer > subunit beta
Identifier: 2.2.1.1.2
Parent bin: Cellular respiration > pyruvate oxidation > mitochondrial pyruvate dehydrogenase complex > component E1 heterodimer
